AGORA2 Parascardovia denticolens F0305, a genome-scale metabolic model of Parascardovia denticolens F0305: subsystems with one or two reactions
Reactions are grouped by the subsystem they have in other AGORA2 strains.

Tryptophan metabolism
1. Acetyl Coenzyme A C-Acetyltransferase (ACACT1r), EC 2.3.1.9
   2 Acetyl-CoA <-> Acetoacetyl-CoA + Coenzyme A  (cytoplasm)
   Genes: HMPREF9017_RS02390 or HMPREF9017_RS02390

Respiration
1. ATP synthase (four protons for one ATP) (ATPS4), EC 3.6.3.14
   ADP [cytoplasm] + 4 proton [extracellular] + hydrogenphosphate [cytoplasm] -> ATP [cytoplasm] + Water [cytoplasm] + 3 proton [cytoplasm]
   Genes: HMPREF9017_RS01335 and unknown genes and HMPREF9017_RS01345 and unknown genes and HMPREF9017_RS01340 and HMPREF9017_RS01330 and HMPREF9017_RS01325
2. ferredoxin oxidoreductase (FRDOr), EC 1.18.1.2
   Reduced ferredoxin + Nicotinamide adenine dinucleotide phosphate <-> Oxidized ferredoxin + proton + Nicotinamide adenine dinucleotide phosphate - reduced  (cytoplasm)
   Genes: HMPREF9017_RS00040

Biotin metabolism
1. biotin-carboxyl-carrier-protein:carbon-dioxide ligase (ADP-forming) (BTNCLi)
   Holocarboxylase (biotin covalent bound to Lys residue of apoC) + ATP + Bicarbonate -> ADP + Carboxybiotin-carboxyl-carrier protein + proton + hydrogenphosphate  (cytoplasm)
   Genes: unknown genes and HMPREF9017_RS02025 and HMPREF9017_RS02025

Benzoate degradation
1. 4-carboxymuconolactone decarboxylase (CMLDC), EC 4.1.1.44
   2-Carboxy-2,5-dihydro-5-oxofuran-2-acetate + proton -> 5-Oxo-4,5-dihydrofuran-2-acetate + Carbon dioxide  (cytoplasm)
   Genes: HMPREF9017_RS03710

Heme synthesis
1. Coproporphyrinogen Oxidase (O2 Required) (CPPPGO), EC 1.3.3.3
   Coproporphyrinogen III + 2 proton + O2 -> 2 Carbon dioxide + 2 Water + Protoporphyrinogen IX  (cytoplasm)
   Genes: HMPREF9017_RS03960

Pyrimidine catabolism
1. DUTP Diphosphatase (DUTPDP), EC 3.6.1.-, 3.6.1.23, 3.6.1.9
   dUTP + Water -> dUMP + proton + Diphosphate  (cytoplasm)
   Genes: HMPREF9017_RS04500

Urea cycle
1. L-Glutamate 5-Semialdehyde Dehydratase (Spontaneous) (G5SADs)
   L-Glutamate 5-semialdehyde -> 1-Pyrroline-5-carboxylate + Water + proton  (cytoplasm)
2. ornithine carbamoyltransferase (OCBT), EC 2.1.3.3
   Carbamoyl phosphate + Ornithine <-> L-citrulline + proton + hydrogenphosphate  (cytoplasm)
   Genes: HMPREF9017_RS06710

Lipopolysaccharide biosynthesis
1. Glucosyltransferase IV, reversible (GLCTR4r), EC 2.4.1.-
   hydrogenphosphate + Sucrose <-> D-Fructose + D-Glucose 1-phosphate  (cytoplasm)
   Genes: HMPREF9017_RS00785

tRNA Charging
1. Glutamyl-tRNA synthetase (GLUTRS), EC 6.1.1.17
   ATP + L-glutamate + tRNA (Glu) -> AMP + L-Glutamyl-tRNA(Glu) + Diphosphate  (cytoplasm)
   Genes: HMPREF9017_RS06105

Tetrahydrobiopterin metabolism
1. GTP Cyclohydrolase I (GTPCI), EC 3.5.4.16
   GTP + Water -> 7,8-dihydroneopterin 3-triphosphate(4-) + Formate + proton  (cytoplasm)
   Genes: HMPREF9017_RS02580

Miscellaneous
1. Carboxylic Acid Dissociation (H2CO3D), EC 4.2.1.1
   Carbon dioxide + Water <-> proton + Bicarbonate  (cytoplasm)
   Genes: HMPREF9017_RS01115

Lysine metabolism
1. L-2-Amino-6-oxopimelate conversion to 2,3,4,5-Tetrahydrodipicolinate (spontaneous) (L2A6ODs)
   L-2-Amino-6-oxopimelate -> Water + proton + 2,3,4,5-Tetrahydrodipicolinate  (cytoplasm)

Glyoxylate and dicarboxylate metabolism
1. lacaldehyde reductase (S-propane-1,2-diol forming) (LCARS), EC 1.1.1.77
   proton + (S)-lactaldehyde + Nicotinamide adenine dinucleotide - reduced <-> (S)-propane-1,2-diol + Nicotinamide adenine dinucleotide  (cytoplasm)
   Genes: HMPREF9017_RS07145
2. Phosphoglycolate Phosphatase (PGLYCP), EC 3.1.3.18
   2-phosphonatoglycolate(3-) + Water -> glycolate + hydrogenphosphate  (cytoplasm)
   Genes: HMPREF9017_RS03875

Oxidative phosphorylation
1. Inorganic Diphosphatase (PPA), EC 3.6.1.1
   Water + Diphosphate -> proton + 2 hydrogenphosphate  (cytoplasm)
   Genes: HMPREF9017_RS01120

Lipoate metabolism
1. RE1944 (RE1944C), EC 2.3.1.65
   ATP + Lipoate <-> lipoyl-AMP(1-) + Diphosphate  (cytoplasm)
   Genes: HMPREF9017_RS06605

Phenylalanine metabolism
1. shikimate kinase (SHKK), EC 2.7.1.71
   ATP + Shikimate -> ADP + proton + Shikimate 5-phosphate  (cytoplasm)
   Genes: HMPREF9017_RS03835

Nucleotide sugar metabolism
1. DTDPglucose 4, 6-Dehydratase (TDPGDH), EC 4.2.1.46
   dTDP-glucose(2-) -> dTDP-4-dehydro-6-deoxy-alpha-D-glucose(2-) + Water  (cytoplasm)
   Genes: HMPREF9017_RS06040 or HMPREF9017_RS05905

ROS detoxification
1. hydrogen peroxide reductase (thioredoxin) (THIORDXi), EC 1.11.1.7
   Hydrogen peroxide + Reduced thioredoxin -> 2 Water + Oxidized thioredoxin  (cytoplasm)
   Genes: HMPREF9017_RS06575

Thiamine metabolism
1. thiazole phosphate synthesis (THZPSN)
   ATP + L-cysteine + 1-deoxy-D-xylulose 5-phosphate + L-tyrosine -> 4-Hydroxy-benzyl alcohol + 4-Methyl-5-(2-phosphoethyl)-thiazole + L-alanine + AMP + Carbon dioxide + Water + proton + Diphosphate  (cytoplasm)
   Genes: unknown genes and HMPREF9017_RS06635 and unknown gene
2. Thiamin Pyrophosphokinase (Ec 2.7.6.2) (TMDPK)
   ATP + Thiamin -> AMP + proton + Thiamine diphosphate  (cytoplasm)
   Genes: HMPREF9017_RS04905

Others
1. Peptide-methionine thioredoxin-disulfide S-oxidoreductase (TRDOXOX)
   Water + Peptide-L-methionine + Oxidized thioredoxin <-> Peptide-L-methionine (R)-S-oxide + Reduced thioredoxin  (cytoplasm)
   Genes: HMPREF9017_RS02360

Sulfur metabolism
1. Thioredoxin reductase (EC 1.8.1.9) (TRDRr)
   proton + Nicotinamide adenine dinucleotide phosphate - reduced + Oxidized thioredoxin <-> Nicotinamide adenine dinucleotide phosphate + Reduced thioredoxin  (cytoplasm)
   Genes: HMPREF9017_RS00485

Tyrosine metabolism
1. Tyrosine Transaminase (TYRTA), EC 2.6.1.1, 2.6.1.5, 2.6.1.57, 2.6.1.9
   2-Oxoglutarate + L-tyrosine <-> 3-(4-hydroxyphenyl)pyruvate + L-glutamate  (cytoplasm)
   Genes: HMPREF9017_RS07220 or HMPREF9017_RS06305

Unassigned
1. ATP:(R)-Glycerate 3-Phosphotransferase Ec:2.7.1.31 (r0339)
   ATP + D-glycerate -> 3-Phospho-D-glycerate + ADP + proton  (cytoplasm)
   Genes: HMPREF9017_RS01000